Ubiquinone biosynthesis in Gluconacetobacter johannae

Class: Cofactor biosynthesis. Proteins placed by automatic annotation (unreviewed entries).

Member: 4-hydroxybenzoate polyprenyltransferase (EC 2.5.1.39). Genes: ubiA (HLH21_11170, A0A7W4P3X3)
  all-trans-octaprenyl diphosphate + 4-hydroxybenzoate = 4-hydroxy-3-(all-trans-octaprenyl)benzoate + diphosphate [RHEA:27782]
Member: 2-methoxy-6-polyprenyl-1,4-benzoquinol methylase (EC 2.1.1.201); demethylmenaquinone methyltransferase (EC 2.1.1.163). Genes: ubiE (HLH21_07415, A0A7W4J6V0)
  a 2-methoxy-6-(all-trans-polyprenyl)benzene-1,4-diol + S-adenosyl-L-methionine = a 5-methoxy-2-methyl-3-(all-trans-polyprenyl)benzene-1,4-diol + S-adenosyl-L-homocysteine + H(+) [RHEA:28286]
  a 2-demethylmenaquinol + S-adenosyl-L-methionine = a menaquinol + S-adenosyl-L-homocysteine + H(+) [RHEA:42640]
Member: 3-demethylubiquinol 3-O-methyltransferase (EC 2.1.1.64); 2-polyprenyl-6-hydroxyphenol methylase (EC 2.1.1.222). Genes: ubiG (HLH21_10720, A0A7W4P403)
  a 3-demethylubiquinol + S-adenosyl-L-methionine = a ubiquinol + S-adenosyl-L-homocysteine + H(+) [RHEA:44380]
  a 3-(all-trans-polyprenyl)benzene-1,2-diol + S-adenosyl-L-methionine = a 2-methoxy-6-(all-trans-polyprenyl)phenol + S-adenosyl-L-homocysteine + H(+) [RHEA:31411]
Other members. Genes: ubiM (HLH21_06115, A0A7W4J693), HLH21_15890 (A0A7W4P4U4)
